A KEGG organism pathway
Organism: Streptococcus sp. NPS 308 (Prokaryotes > Bacteria > Bacilli > Streptococcus)
Projected from a reference pathway through KEGG orthologs, so not all of it need apply to this organism.

[Reaction sequence 1]
Step 1: Chorismate => Anthranilate. Chorismate + Ammonia <=> Anthranilate + Pyruvate + H2O (R00985, EC 4.1.3.27). Catalysed by anthranilate synthase component I: trpE (SNAG_0481); anthranilate synthase component II: pabA (SNAG_0482). Alternatively: Chorismate + L-Glutamine <=> Anthranilate + Pyruvate + L-Glutamate (R00986, EC 4.1.3.27). Catalysed by anthranilate synthase component I: trpE; anthranilate synthase component II: pabA.
Step 2: Anthranilate <=> N-(5-Phospho-D-ribosyl)anthranilate. N-(5-Phospho-D-ribosyl)anthranilate + Diphosphate <=> Anthranilate + 5-Phospho-alpha-D-ribose 1-diphosphate (R01073, EC 2.4.2.18). Catalysed by anthranilate phosphoribosyltransferase: trpD (SNAG_0483).
Step 3: N-(5-Phospho-D-ribosyl)anthranilate <=> 1-(2-Carboxyphenylamino)-1-deoxy-D-ribulose 5-phosphate (R03509, EC 5.3.1.24). Catalysed by phosphoribosylanthranilate isomerase: trpF (SNAG_0485).
Step 4: 1-(2-Carboxyphenylamino)-1-deoxy-D-ribulose 5-phosphate <=> Indoleglycerol phosphate. 1-(2-Carboxyphenylamino)-1-deoxy-D-ribulose 5-phosphate <=> Indoleglycerol phosphate + CO2 + H2O (R03508, EC 4.1.1.48). Catalysed by indole-3-glycerol phosphate synthase: trpC (SNAG_0484).
Step 5: Indoleglycerol phosphate <=> L-Tryptophan. L-Serine + Indoleglycerol phosphate <=> L-Tryptophan + D-Glyceraldehyde 3-phosphate + H2O (R02722, EC 4.2.1.20). Catalysed by tryptophan synthase alpha chain: trpA (SNAG_0487); tryptophan synthase beta chain: trpB_1 (SNAG_0480), trpB_2 (SNAG_0486).

[Reaction sequence 2 (genes listed for only part of it)]
Step 1: Phosphoenolpyruvate + D-Erythrose 4-phosphate => 2-Dehydro-3-deoxy-D-arabino-heptonate 7-phosphate. Phosphoenolpyruvate + D-Erythrose 4-phosphate + H2O <=> 2-Dehydro-3-deoxy-D-arabino-heptonate 7-phosphate + Orthophosphate (R01826, EC 2.5.1.54). Catalysed by 3-deoxy-7-phosphoheptulonate synthase: aroG (SNAG_0535), aroF (SNAG_0536).
Step 2: 2-Dehydro-3-deoxy-D-arabino-heptonate 7-phosphate => 3-Dehydroquinate. 2-Dehydro-3-deoxy-D-arabino-heptonate 7-phosphate <=> 3-Dehydroquinate + Orthophosphate (R03083, EC 4.2.3.4). Catalysed by 3-dehydroquinate synthase: aroB (SNAG_0711).
Step 3: 3-Dehydroquinate <=> 3-Dehydroshikimate. 3-Dehydroquinate <=> 3-Dehydroshikimate + H2O (R03084, EC 4.2.1.10). Catalysed by 3-dehydroquinate dehydratase I: aroD (SNAG_0709).
Step 4: 3-Dehydroshikimate <=> Shikimate. Reaction R02413. No gene is listed for this step.
Step 5: Shikimate => Shikimate 3-phosphate. ATP + Shikimate <=> ADP + Shikimate 3-phosphate (R02412, EC 2.7.1.71). Catalysed by shikimate kinase: aroK (SNAG_0718).
Step 6: Shikimate 3-phosphate <=> 5-O-(1-Carboxyvinyl)-3-phosphoshikimate. Phosphoenolpyruvate + Shikimate 3-phosphate <=> Orthophosphate + 5-O-(1-Carboxyvinyl)-3-phosphoshikimate (R03460, EC 2.5.1.19). Catalysed by 3-phosphoshikimate 1-carboxyvinyltransferase: aroA (SNAG_0717).
Step 7: 5-O-(1-Carboxyvinyl)-3-phosphoshikimate => Chorismate. 5-O-(1-Carboxyvinyl)-3-phosphoshikimate <=> Chorismate + Orthophosphate (R01714, EC 4.2.3.5). Catalysed by chorismate synthase: aroC (SNAG_0712).

[Reaction sequence 3 (genes listed for only part of it)]
Step 1: Chorismate <=> Prephenate (R01715, EC 5.4.99.5). Catalysed by chorismate mutase: SNAG_1260.
Step 2: Prephenate => Phenylpyruvate. Prephenate <=> Phenylpyruvate + H2O + CO2 (R01373, EC 4.2.1.51). Catalysed by prephenate dehydratase: pheA (SNAG_0719).
Step 3: Phenylpyruvate <=> L-Phenylalanine. Reaction R00694. No gene is listed for this step.

[Further reactions]
Prephenate <=> 3-(4-Hydroxyphenyl)pyruvate. Prephenate + NAD+ <=> 3-(4-Hydroxyphenyl)pyruvate + CO2 + NADH + H+ (R01728, EC 1.3.1.12). Catalysed by prephenate dehydrogenase: SNAG_0713.
L-Arogenate => L-Phenylalanine. L-Arogenate <=> L-Phenylalanine + H2O + CO2 (R00691, EC 4.2.1.51). Catalysed by prephenate dehydratase: pheA.
Indoleglycerol phosphate <=> Indole. Indoleglycerol phosphate <=> Indole + D-Glyceraldehyde 3-phosphate (R02340, EC 4.2.1.20). Catalysed by tryptophan synthase alpha chain: trpA; tryptophan synthase beta chain: trpB_1, trpB_2.
Indole => L-Tryptophan. L-Serine + Indole <=> L-Tryptophan + H2O (R00674, EC 4.2.1.20). Catalysed by tryptophan synthase alpha chain: trpA; tryptophan synthase beta chain: trpB_1, trpB_2.

[Compounds on the reference map, across all species]
Phosphoenolpyruvate; L-Tryptophan; L-Phenylalanine; L-Tyrosine; Anthranilate; 5-Phospho-alpha-D-ribose 1-diphosphate; Phenylpyruvate; 3,4-Dihydroxybenzoate; Chorismate; Prephenate; D-Erythrose 4-phosphate; Quinate; D-Fructose 1,6-bisphosphate; L-Aspartate 4-semialdehyde; Indole; Shikimate; 3-Hydroxybenzoate; L-Arogenate; 3-Dehydroquinate; D-Fructose 1-phosphate; 3-(4-Hydroxyphenyl)pyruvate; 5-O-(1-Carboxyvinyl)-3-phosphoshikimate; 1-(2-Carboxyphenylamino)-1-deoxy-D-ribulose 5-phosphate; 3-Dehydroshikimate; Shikimate 3-phosphate; Indoleglycerol phosphate; N-(5-Phospho-D-ribosyl)anthranilate; 2-Dehydro-3-deoxy-D-arabino-heptonate 7-phosphate; 6-Deoxy-5-ketofructose 1-phosphate; 2-Amino-3,7-dideoxy-D-threo-hept-6-ulosonic acid; L-Homophenylalanine; 2-Oxo-4-phenylbutyric acid; 2-Benzylmalic acid; 3-Benzylmalic acid; (4R,5R)-4,5-Dihydroxycyclohexa-1(6),2-diene-1-carboxylate

This pathway is Phenylalanine, tyrosine and tryptophan biosynthesis - Streptococcus sp. NPS 308.
KEGG pathway strn00400
Class: Metabolism > Amino acid metabolism

[Modules complete in this genome]
Tryptophan biosynthesis, chorismate => tryptophan (M00023)

[Related pathways]
Glycolysis / Gluconeogenesis; Pentose phosphate pathway; Benzoate degradation; Tryptophan metabolism; Carbon fixation by Calvin cycle; Folate biosynthesis
